Organism: Saccharomyces cerevisiae

Inferred computationally, by protein orthology, from the curated human pathway; names of forms and residue numbers follow that pathway's proteins.

Steps (the source gives no order):

Step 1. TBC1D2A accerlates GTP hydrolysis by RAB7
RAB7A:GTP [lysosomal membrane] + H2O [cytosol] → RAB7A:GDP [lysosomal membrane] + Pi [cytosol]
Enzyme or catalyst: RAB7A:GTP [lysosomal membrane], GTPase activity (EC 3.6.5.-)
Activators (+): MSB3 [cytosol]
Where:
  RAB7A:GTP = complex of RAB7A (YPT7)(1-207), GTP
  RAB7A:GDP = complex of RAB7A (YPT7)(1-207), GDP
References, PMID: 23562278, 20116244

Step 2. TBC1D25 (OATL1) binds ATG8 homologues
GYP7(1-688) [autophagosome] + ATG8(1-116) [autophagosome membrane] → TBC1D25:ATG8 homoogues [autophagosome membrane]
Where:
  TBC1D25:ATG8 homoogues = complex of GYP7(1-688), ATG8(1-116)
References, PMID: 21383079

Step 3. TBC1D15 accelerates GTP hydrolysis by RAB7
RAB7:GTP [lysosomal membrane] + H2O [cytosol] → Pi [cytosol] + RAB7:GDP [lysosomal membrane]
Enzyme or catalyst: RAB7:GTP [lysosomal membrane], GTPase activity (EC 3.6.5.-)
Activators (+): GYP7(2-691) [cytosol]
Where:
  RAB7:GTP = complex of RAB7, GTP
  RAB7 = any of RAB7A (YPT7)(1-207), RAB7B (YPT7)
  RAB7:GDP = complex of GDP, RAB7
References, PMID: 20363736, 16055087

Members (4): ATG8, GYP7, MSB3, YPT7

Pathway: TBC/RABGAPs
Reactome R-SCE-8854214

Parent pathway: Rab regulation of trafficking

References, PMID: 17901050, 23303910, 19603039, 11252952, 16136184, 26272922, 22251903, 16855591